Organism: Eucalyptus grandis
Source: MapMan bin assignment (PLAZA 5.0)

Genes assigned to this bin (1):
- LOC104438955 (endoribonuclease YBEY, chloroplastic)

MapMan bin: RNA processing > organelle machinery > ribonuclease activities > endoribonuclease (YbeY)
Identifier: 16.11.1.9
Parent bin: RNA processing > organelle machinery > ribonuclease activities
